Selenocysteinyl-tRNA(Sec) biosynthesis in Struthidea cinerea

Class: Aminoacyl-tRNA biosynthesis. Proteins placed by automatic annotation (unreviewed entries).

Sub-pathway: selenocysteinyl-tRNA(Sec) from L-seryl-tRNA(Sec) (archaeal/eukaryal route)
Step 2 of 2: O-phospho-L-seryl-tRNA(Sec):L-selenocysteinyl-tRNA synthase (EC 2.9.1.2). Genes: Sepsecs (STRCIN_R12778, A0A7K8FGK1)
  O-phospho-L-seryl-tRNA(Sec) + selenophosphate + H2O = L-selenocysteinyl-tRNA(Sec) + 2 phosphate [RHEA:25041]
